EMBL GEMs Glutamicibacter mysorens NBRC 103060: Reactions with no subsystem
Organism: Glutamicibacter mysorens NBRC 103060
23 reactions and 14 genes.

- NAD+ + 1-Propanol ⇌ H+ + NADH + Propanal in the cytosol. Alcohol dehydrogenase (propanol) (EC 1.1.1.202), encoded by WP_066142336.1.
- Arsenate + Reduced thioredoxin → Arsenite + H2O + Oxidized thioredoxin in the cytosol. Arsenate reductase (thioredoxin) (EC 1.20.4.4), encoded by WP_066142401.1.
- (S)-3-Hydroxydodecanoyl-CoA ⇌ H2O + Trans Dodec 2 enoyl CoA in the cytosol. 3 hydroxyacyl CoA dehydratase  3 hydroxydodecanoyl CoA, encoded by WP_066140932.1.
- Acetoacetyl-CoA + H+ + NADH ⇌ NAD+ + S 3 Hydroxybutyryl CoA in the cytosol. 3 hydroxyacyl CoA dehydrogenase  acetoacetyl CoA, encoded by WP_066140155.1.
- S 3 Hydroxybutyryl CoA ⇌ Crotonoyl-CoA + H2O in the cytosol. 3 hydroxyacyl CoA dehydratase  3 hydroxybutanoyl CoA, encoded by WP_066140932.1.
- (S)-2-Acetolactate + H+ + NADPH → (R)-2,3-Dihydroxy-3-methylbutanoate + NADP+ in the cytosol. Acetohydroxy acid isomeroreductase (EC 1.1.1.86), encoded by ilvC [WP_038991389_1].
- 3-Oxohexanoyl-CoA + CoA → Acetyl-CoA + Butanoyl-CoA in the cytosol. 3-ketoacyl-CoA thiolase (EC 2.3.1.9), encoded by WP_053799081.1 or WP_066138223.1 or WP_066144524.1.
- Acetoacetyl-CoA + Acetyl-CoA + H2O → CoA + H+ + Hydroxymethylglutaryl CoA in the cytosol. Hydroxymethylglutaryl CoA synthase (ir) (EC 2.3.3.10), no gene assigned.
- 3-Oxooctanoyl-CoA + CoA → Acetyl-CoA + Hexanoyl-CoA (n-C6:0CoA) in the cytosol. 3-ketoacyl-CoA thiolase (EC 2.3.1.9), encoded by WP_053799081.1 or WP_066138223.1 or WP_066144524.1.
- 3-Oxodecanoyl-CoA + CoA → Acetyl-CoA + Octanoyl-CoA (n-C8:0CoA) in the cytosol. 3-ketoacyl-CoA thiolase (EC 2.3.1.9), encoded by WP_053799081.1 or WP_066138223.1 or WP_066144524.1.
- 3-Oxododecanoyl-CoA + CoA → Acetyl-CoA + Decanoyl-CoA (n-C10:0CoA) in the cytosol. 3-ketoacyl-CoA thiolase (EC 2.3.1.9), encoded by WP_053799081.1 or WP_066138223.1 or WP_066144524.1.
- 3-Oxotetradecanoyl-CoA + CoA → Acetyl-CoA + Dodecanoyl-CoA (n-C12:0CoA) in the cytosol. 3-ketoacyl-CoA thiolase (EC 2.3.1.9), encoded by WP_053799081.1 or WP_066138223.1 or WP_066144524.1.
- 3-Oxohexadecanoyl-CoA + CoA → Acetyl-CoA + Tetradecanoyl-CoA (n-C14:0CoA) in the cytosol. 3-ketoacyl-CoA thiolase (EC 2.3.1.9), encoded by WP_053799081.1 or WP_066138223.1 or WP_066144524.1.
- Nicotinate D-ribonucleotide + Diphosphate ⇌ H+ + Nicotinate + 5-Phospho-alpha-D-ribose 1-diphosphate in the cytosol. Nicotinate phosphoribosyltransferase, encoded by JOE62_RS07765 [WP_038992074_1].
- H2O + 2-Oxopent-4-enoate → 4-Hydroxy-2-oxopentanoate in the cytosol. OP4ENH3 (EC 4.2.1.80), encoded by WP_083515585.1.
- 4-Hydroxy-2-oxopentanoate → Acetaldehyde + Pyruvate in the cytosol. HOPNTAL3 (EC 4.1.3.39), encoded by WP_066143128.1.
- 3-Phospho-D-glycerate ⇌ D-Glycerate 2-phosphate in the cytosol. Phosphoglycerate mutase (EC 5.4.2.12), encoded by WP_083515593.1.
- D-Glucose 6-phosphate + H2O → D-Glucose + Phosphate in the cytosol. PPGKr (EC 3.1.3.9), encoded by WP_066141424.1.
- 2 Reduced glutathione + S-Sulfo-L-cysteine ⇌ L-Cysteine + Oxidized glutathione + H+ + Sulfite in the cytosol. SCYSSL, no gene assigned.
- 0.000215957 10-Formyltetrahydrofolate + 0.497466 L-Alanine + 0.000215957 S-Adenosyl-L-methionine + 0.286451 L-Arginine + 0.233442 L-Asparagine + 0.233442 L-Aspartate + 52.4155 ATP + 0.00504062 Calcium + 0.00504062 Chloride + 0.000557809 CoA + 9.68419e-05 Co2+ + 0.129292 CTP + 0.000686609 Cu2+ + 0.0886878 L-Cysteine + 0.0253397 DATP + 0.0261638 DCTP + 0.0261638 DGTP + 0.0253397 DTTP + 0.000215957 FAD + 0.00650293 Fe2+ + 0.00756142 Fe3+ + 0.254849 L-Glutamine + 0.254849 L-Glutamate + 0.59329 Glycine + 0.208303 GTP + 47.0666 H2O + 0.0917461 L-Histidine + 0.281354 L-Isoleucine + 0.189029 Potassium + 0.436303 L-Leucine + 0.332324 L-Lysine + 0.148832 L-Methionine + 0.00840103 Magnesium + 0.000215957 5,10-Methylenetetrahydrofolate + 0.000669178 Mn2+ + 9.68419e-05 Menaquinol 8 + 0.00177318 NAD+ + 0.000432883 NADP+ + 0.179414 L-Phenylalanine + 0.214074 L-Proline + 0.000215957 Pyridoxal 5'-phosphate + 0.000215957 Riboflavin + 0.208977 L-Serine + 0.004201 Sulfate + 0.000215957 5,6,7,8-Tetrahydrofolate + 0.000215957 Thiamine diphosphate + 0.245675 L-Threonine + 0.0550478 L-Tryptophan + 0.133541 L-Tyrosine + 0.0968419 Undecaprenyl-diphospho-N-acetylmuramoyl-(N-acetylglucosamine)-L-ala-D-glu-meso-2,6-diaminopimeloyl-D-ala-D-ala + 0.139553 UTP + 0.409798 L-Valine + 0.000330231 Zinc → 52.2462 ADP + 52.2462 H+ + 52.242 Phosphate + 0.749462 Diphosphate in the cytosol. Biomass reaction, no gene assigned.
- H2O + L Cystathionine → 2-Oxobutanoate + L-Cysteine + Ammonium in the cytosol. Cystathionine g lyase, encoded by WP_066144094.1.
- H2O + L Cystathionine → L-Homocysteine + Ammonium + Pyruvate in the cytosol. Cystathionine b lyase, encoded by WP_066144094.1.
- L-Homocysteine + L-Serine → H2O + L Cystathionine in the cytosol. Cystathionine b synthase, no gene assigned.

Genes: WP_066142336.1, WP_066142401.1, WP_066144094.1, WP_066140932.1, WP_066140155.1, WP_066143128.1, ilvC, WP_053799081.1, WP_066138223.1, WP_066144524.1, JOE62_RS07765, WP_083515585.1, WP_083515593.1, WP_066141424.1